Glutamine biosynthesis in Euzebyella marina RN62

Genome GCF_003687485.1 (Bacteroidota); 6 of 6 orthologous groups present.

- GdhA, Glutamate dehydrogenase (COG0334; EC 1.4.1.2;EC 1.4.1.4): D1013_RS05040 (WP_121847838.1, 410 aa), D1013_RS09110 (WP_121848523.1, 434 aa), D1013_RS20090 (WP_121850519.1, 447 aa)
  L-glutamate + NAD(+) + H2O = 2-oxoglutarate + NH4(+) + NADH + H(+); L-glutamate + NADP(+) + H2O = 2-oxoglutarate + NH4(+) + NADPH + H(+)
- GlnA, Glutamine synthetase (COG0174; EC 6.3.1.2): D1013_RS16185 (WP_121849821.1, 338 aa)
  L-glutamate + NH4(+) + ATP = L-glutamine + ADP + phosphate + H(+)
- GltB1, Glutamate synthase domain 1 (COG0067; EC 1.4.1.13): D1013_RS05030 (WP_121847836.1, 1502 aa)
  2 L-glutamate + NADP(+) = L-glutamine + 2-oxoglutarate + NADPH + H(+)
- GltB2, Glutamate synthase domain 2 (COG0069; EC 1.4.1.13): D1013_RS03015 (WP_121847475.1, 529 aa), D1013_RS05030 (WP_121847836.1, 1502 aa), D1013_RS07790 (WP_121848295.1, 508 aa)
  2 L-glutamate + NADP(+) = L-glutamine + 2-oxoglutarate + NADPH + H(+)
- GltB3, Glutamate synthase domain 3 (COG0070; EC 1.4.1.13): D1013_RS05030 (WP_121847836.1, 1502 aa)
  2 L-glutamate + NADP(+) = L-glutamine + 2-oxoglutarate + NADPH + H(+)
- GltD, NADPH-dependent glutamate synthase small chain (COG0493; EC 1.4.1.13): D1013_RS05025 (WP_121847835.1, 488 aa)
  2 L-glutamate + NADP(+) = L-glutamine + 2-oxoglutarate + NADPH + H(+)
